Gluconeogenesis in Aquabacter spiritensis

Class: Carbohydrate biosynthesis. Proteins placed by automatic annotation (unreviewed entries).

Member: glucose-6-phosphate isomerase (EC 5.3.1.9). Genes: pgi (EDC64_101701, A0A4R3M7D1)
  alpha-D-glucose 6-phosphate = beta-D-fructose 6-phosphate [RHEA:11816]
Member: triose-phosphate isomerase (EC 5.3.1.1). Genes: tpiA (EDC64_11844, A0A4R3LPB8)
  D-glyceraldehyde 3-phosphate = dihydroxyacetone phosphate [RHEA:18585]
Member: phosphoenolpyruvate carboxykinase (ATP) (EC 4.1.1.49). Genes: pckA (EDC64_101811, A0A4V2UYQ3)
  oxaloacetate + ATP = phosphoenolpyruvate + ADP + CO2 [RHEA:18617]
